Organism: Lampropedia hyalina DSM 16112. Proteins placed by automatic annotation (unreviewed entries).

Member: D-alanine--D-alanine ligase (EC 6.3.2.4). Genes: ddl (SAMN02745117_00207, A0A1M4T248)
  2 D-alanine + ATP = D-alanyl-D-alanine + ADP + phosphate + H(+) [RHEA:11224]
Member: UDP-N-acetylmuramate dehydrogenase (EC 1.3.1.98). Genes: murB (SAMN02745117_00427, A0A1M4U420)
  UDP-N-acetyl-alpha-D-muramate + NADP(+) = UDP-N-acetyl-3-O-(1-carboxyvinyl)-alpha-D-glucosamine + NADPH + H(+) [RHEA:12248]
Member: glutamate racemase (EC 5.1.1.3). Genes: murI (SAMN02745117_01358, A0A1M4Z236)
  L-glutamate = D-glutamate [RHEA:12813]
Member: UDP-N-acetylmuramoyl-L-alanine--D-glutamate ligase (EC 6.3.2.9). Genes: murD (SAMN02745117_00211, A0A1M4T2K9)
  UDP-N-acetyl-alpha-D-muramoyl-L-alanine + D-glutamate + ATP = UDP-N-acetyl-alpha-D-muramoyl-L-alanyl-D-glutamate + ADP + phosphate + H(+) [RHEA:16429]
Member: UDP-N-acetylglucosamine 1-carboxyvinyltransferase (EC 2.5.1.7). Genes: murA (SAMN02745117_01743, A0A1M5ARN0)
  phosphoenolpyruvate + UDP-N-acetyl-alpha-D-glucosamine = UDP-N-acetyl-3-O-(1-carboxyvinyl)-alpha-D-glucosamine + phosphate [RHEA:18681]
Member: UDP-N-acetylmuramate--L-alanine ligase (EC 6.3.2.8). Genes: murC (SAMN02745117_00208, A0A1M4T2A0)
  UDP-N-acetyl-alpha-D-muramate + L-alanine + ATP = UDP-N-acetyl-alpha-D-muramoyl-L-alanine + ADP + phosphate + H(+) [RHEA:23372]
Member: UDP-N-acetylmuramoyl-L-alanyl-D-glutamate--2,6-diaminopimelate ligase (EC 6.3.2.13). Genes: murE (SAMN02745117_00214, A0A1M4T2Z6)
  UDP-N-acetyl-alpha-D-muramoyl-L-alanyl-D-glutamate + meso-2,6-diaminopimelate + ATP = UDP-N-acetyl-alpha-D-muramoyl-L-alanyl-gamma-D-glutamyl-meso-2,6-diaminopimelate + ADP + phosphate + H(+) [RHEA:23676]
Member: peptidoglycan glycosyltransferase (EC 2.4.99.28). Genes: SAMN02745117_00145 (A0A1M4SL29), SAMN02745117_00175 (A0A1M4SQ53), ftsW (SAMN02745117_00210, A0A1M4T2I9), mrdB (SAMN02745117_01007, A0A1M4X6E1), mtgA (SAMN02745117_02622, A0A1M5ELR9)
  [GlcNAc-(1->4)-Mur2Ac(oyl-L-Ala-gamma-D-Glu-L-Lys-D-Ala-D-Ala)](n)-di-trans,octa-cis-undecaprenyl diphosphate + beta-D-GlcNAc-(1->4)-Mur2Ac(oyl-L-Ala-gamma-D-Glu-L-Lys-D-Ala-D-Ala)-di-trans,octa-cis-undecaprenyl diphosphate = [GlcNAc-(1->4)-Mur2Ac(oyl-L-Ala-gamma-D-Glu-L-Lys-D-Ala-D-Ala)](n+1)-di-trans,octa-cis-undecaprenyl diphosphate + di-trans,octa-cis-undecaprenyl diphosphate + H(+) [RHEA:23708]
Member: UDP-N-acetylmuramoyl-tripeptide--D-alanyl-D-alanine ligase (EC 6.3.2.10). Genes: murF (SAMN02745117_00213, A0A1M4T2J4)
  D-alanyl-D-alanine + UDP-N-acetyl-alpha-D-muramoyl-L-alanyl-gamma-D-glutamyl-meso-2,6-diaminopimelate + ATP = UDP-N-acetyl-alpha-D-muramoyl-L-alanyl-gamma-D-glutamyl-meso-2,6-diaminopimeloyl-D-alanyl-D-alanine + ADP + phosphate + H(+) [RHEA:28374]
Member: phospho-N-acetylmuramoyl-pentapeptide-transferase (EC 2.7.8.13). Genes: mraY (SAMN02745117_00212, A0A1M4T2P8)
  UDP-N-acetyl-alpha-D-muramoyl-L-alanyl-gamma-D-glutamyl-meso-2,6-diaminopimeloyl-D-alanyl-D-alanine + di-trans,octa-cis-undecaprenyl phosphate = di-trans,octa-cis-undecaprenyl diphospho-N-acetyl-alpha-D-muramoyl-L-alanyl-D-glutamyl-meso-2,6-diaminopimeloyl-D-alanyl-D-alanine + UMP [RHEA:28386]
Member: undecaprenyldiphospho-muramoylpentapeptide beta-N-acetylglucosaminyltransferase (EC 2.4.1.227). Genes: murG (SAMN02745117_00209, A0A1M4T2C8)
  di-trans,octa-cis-undecaprenyl diphospho-N-acetyl-alpha-D-muramoyl-L-alanyl-D-glutamyl-meso-2,6-diaminopimeloyl-D-alanyl-D-alanine + UDP-N-acetyl-alpha-D-glucosamine = di-trans,octa-cis-undecaprenyl diphospho-[N-acetyl-alpha-D-glucosaminyl-(1->4)]-N-acetyl-alpha-D-muramoyl-L-alanyl-D-glutamyl-meso-2,6-diaminopimeloyl-D-alanyl-D-alanine + UDP + H(+) [RHEA:31227]
Other members. Genes: ftsI (SAMN02745117_00215, A0A1M4T337), SAMN02745117_00222 (A0A1M4T3Y6), SAMN02745117_00378 (A0A1M4TXP5), murJ (SAMN02745117_00518, A0A1M4UM02), mrdA (SAMN02745117_01347, A0A1M4Z0B2)

Pathway: peptidoglycan biosynthesis (cell wall biogenesis) in Lampropedia hyalina DSM 16112.
